# RrC1125_p1 targets

Organism: Raphanus raphanistrum
Source: PlantRegMap
Method: promoter scan with the factor's binding motif, no further support

Genes with the motif in their promoter (989):
RrC10019_p1, RrC1005_p2, RrC1007_p4, RrC10116_p1, RrC10125_p1, RrC1014_p2, RrC1018_p2, RrC1018_p4, RrC1020_p2, RrC1022_p1, RrC10256_p3, RrC1025_p4, RrC10265_p1, RrC1026_p3, RrC1026_p4, RrC10285_p1, RrC1030_p4, RrC10345_p1, RrC10347_p1, RrC10390_p1, RrC10398_p1, RrC1044_p1, RrC10491_p2, RrC1049_p1, RrC1050_p4,
RrC1051_p3, RrC1051_p4, RrC10585_p1, RrC10585_p2, RrC10661_p2, RrC1067_p5, RrC106_p2, RrC10708_p1, RrC10727_p1, RrC10753_p1, RrC1086_p3, RrC10882_p3, RrC1088_p5, RrC10921_p1, RrC1092_p2, RrC1099_p3, RrC1101_p2, RrC11043_p2, RrC11044_p1, RrC11084_p2, RrC1108_p2, RrC11096_p1, RrC1113_p4, RrC1117_p4, RrC111_p1,
RrC111_p10, RrC1120_p2, RrC11284_p1, RrC1128_p6, RrC11355_p1, RrC11388_p1, RrC11431_p1, RrC1147_p2, RrC11491_p1, RrC114_p3, RrC11528_p1, RrC1155_p1, RrC1159_p3, RrC11614_p1, RrC1163_p3, RrC11678_p1, RrC1168_p1, RrC116_p6, RrC11708_p2, RrC11742_p1, RrC1174_p3, RrC11750_p1, RrC117_p3, RrC1183_p3, RrC1184_p3,
RrC1184_p4, RrC11947_p2, RrC11958_p1, RrC11958_p2, RrC1196_p4, RrC11970_p1, RrC11_p9, RrC12033_p3, RrC12045_p1, RrC1205_p1, RrC1206_p4, RrC12073_p2, RrC12181_p1, RrC12199_p2, RrC12216_p1, RrC12217_p2, RrC1228_p4, RrC122_p4, RrC12312_p1, RrC12333_p2, RrC12336_p2, RrC1234_p1, RrC1236_p2, RrC12390_p1, RrC123_p1,
RrC12428_p1, RrC1244_p3, RrC12477_p1, RrC1250_p1, RrC12510_p3, RrC1253_p3, RrC12555_p1, RrC125_p1, RrC125_p4, RrC12608_p1, RrC12641_p1, RrC12665_p1, RrC12690_p2, RrC126_p1, RrC12761_p3, RrC1280_p5, RrC1281_p4, RrC1284_p7, RrC12857_p1, RrC12_p15, RrC13008_p1, RrC13067_p1, RrC130_p4, RrC1310_p6, RrC1311_p3,
RrC13129_p1, RrC1316_p3, RrC1317_p2, RrC1318_p6, RrC13229_p1, RrC13268_p1, RrC13325_p1, RrC1333_p5, RrC1334_p7, RrC1336_p1, RrC13378_p1, RrC1340_p5, RrC1344_p4, RrC13507_p1, RrC1351_p6, RrC1352_p2, RrC13538_p2, RrC13554_p1, RrC13606_p1, RrC13634_p1, RrC1364_p1, RrC1364_p5, RrC13667_p1, RrC1369_p2, RrC136_p9,
RrC13701_p1, RrC13812_p2, RrC1383_p5, RrC13873_p1, RrC1387_p4, RrC1390_p2, RrC1390_p3, RrC1393_p3, RrC13959_p1, RrC14026_p1, RrC1402_p4, RrC14034_p1, RrC1406_p2, RrC14115_p1, RrC14127_p2, RrC1412_p2, RrC1412_p3, RrC1413_p3, RrC14285_p1, RrC1435_p4, RrC143_p6, RrC14432_p2, RrC14458_p1, RrC1445_p2, RrC1450_p6,
RrC14540_p1, RrC14570_p1, RrC14652_p1, RrC14741_p2, RrC1476_p2, RrC14774_p1, RrC14786_p1, RrC148_p3, RrC1490_p5, RrC1492_p1, RrC14970_p1, RrC1497_p1, RrC14993_p1, RrC15004_p1, RrC15095_p1, RrC150_p5, RrC1522_p1, RrC1529_p3, RrC1530_p1, RrC1534_p4, RrC15351_p1, RrC1535_p2, RrC1539_p4, RrC1539_p5, RrC15406_p1,
RrC15452_p2, RrC15470_p1, RrC1549_p4, RrC15555_p1, RrC1560_p2, RrC15646_p1, RrC15651_p1, RrC15683_p1, RrC15765_p2, RrC15787_p1, RrC1579_p2, RrC1585_p3, RrC15884_p1, RrC15895_p2, RrC15910_p1, RrC15928_p1, RrC15975_p1, RrC1599_p5, RrC159_p4, RrC15_p15, RrC1606_p1, RrC16130_p1, RrC16188_p2, RrC16193_p2, RrC16209_p1,
RrC1620_p4, RrC16301_p1, RrC16310_p1, RrC16317_p1, RrC16341_p2, RrC1635_p7, RrC16464_p1, RrC16475_p2, RrC16479_p2, RrC16480_p1, RrC16491_p1, RrC1659_p4, RrC1662_p3, RrC16703_p1, RrC16758_p2, RrC1678_p3, RrC1686_p3, RrC16884_p1, RrC16899_p1, RrC1698_p1, RrC16992_p1, RrC16999_p1, RrC17019_p1, RrC1707_p2, RrC1708_p3,
RrC17138_p2, RrC17214_p1, RrC17244_p1, RrC1729_p3, RrC17307_p1, RrC1731_p3, RrC17325_p2, RrC1739_p3, RrC1739_p4, RrC17411_p1, RrC17419_p1, RrC1749_p1, RrC174_p6, RrC174_p7, RrC1756_p1, RrC1758_p8, RrC17602_p1, RrC176_p10, RrC176_p9, RrC1778_p1, RrC17816_p2, RrC17821_p2, RrC1782_p1, RrC1783_p2, RrC17849_p2,
RrC1787_p5, RrC1791_p3, RrC1797_p1, RrC1799_p1, RrC1805_p4, RrC18135_p1, RrC18221_p1, RrC1822_p1, RrC18302_p1, RrC1836_p6, RrC1837_p2, RrC1849_p4, RrC18516_p1, RrC1856_p1, RrC18612_p1, RrC1861_p1, RrC1865_p5, RrC1877_p2, RrC18792_p1, RrC187_p6, RrC1883_p2, RrC1885_p1, RrC18862_p1, RrC1886_p1, RrC1886_p6,
RrC18953_p1, RrC18955_p1, RrC18998_p1, RrC189_p3, RrC18_p10, RrC18_p11, RrC19003_p1, RrC19013_p1, RrC19216_p1, RrC19237_p1, RrC1926_p2, RrC1931_p1, RrC19320_p1, RrC1933_p3, RrC19388_p1, RrC19395_p2, RrC1940_p3, RrC19442_p1, RrC19484_p1, RrC1949_p1, RrC19508_p1, RrC1950_p2, RrC1950_p3, RrC1953_p3, RrC1953_p4,
RrC19599_p1, RrC19606_p1, RrC19662_p1, RrC1967_p3, RrC19684_p1, RrC196_p8, RrC19905_p1, RrC1990_p1, RrC19996_p1, RrC199_p10, RrC199_p11, RrC1_p16, RrC1_p8, RrC20018_p1, RrC2001_p2, RrC20059_p1, RrC20059_p2, RrC20104_p1, RrC202_p1, RrC2031_p3, RrC20376_p1, RrC2053_p3, RrC20561_p1, RrC2066_p1, RrC2067_p2,
RrC20718_p2, RrC2083_p3, RrC20897_p1, RrC2092_p5, RrC2093_p3, RrC2093_p4, RrC2097_p2, RrC209_p4, RrC21006_p1, RrC2101_p2, RrC2108_p2, RrC210_p6, RrC2117_p2, RrC211_p6, RrC21220_p1, RrC21256_p2, RrC21376_p1, RrC2138_p1, RrC2146_p1, RrC2155_p1, RrC216_p2, RrC216_p6, RrC21708_p1, RrC2172_p3, RrC21781_p1,
RrC21836_p1, RrC2183_p1, RrC2184_p1, RrC2188_p3, RrC2190_p4, RrC2193_p2, RrC21973_p1, RrC22240_p1, RrC22317_p1, RrC22350_p1, RrC22377_p1, RrC22408_p1, RrC22411_p1, RrC2241_p4, RrC22476_p1, RrC2249_p1, RrC22509_p1, RrC22568_p1, RrC2266_p2, RrC2282_p4, RrC22846_p1, RrC22858_p1, RrC228_p11, RrC22933_p1, RrC2294_p1,
RrC2294_p3, RrC22_p2, RrC23189_p1, RrC23202_p1, RrC2321_p5, RrC2331_p1, RrC2335_p3, RrC23369_p1, RrC2339_p2, RrC234_p6, RrC23567_p1, RrC23589_p1, RrC2361_p2, RrC23655_p1, RrC23776_p1, RrC2383_p2, RrC23904_p1, RrC2393_p5, RrC23940_p1, RrC2394_p1, RrC2395_p4, RrC23_p11, RrC2408_p2, RrC2416_p1, RrC2432_p1,
RrC2446_p2, RrC2461_p4, RrC2484_p3, RrC249_p8, RrC24_p4, RrC250_p3, RrC25266_p1, RrC25365_p1, RrC2537_p4, RrC2575_p3, RrC2576_p1, RrC258_p3, RrC2595_p3, RrC2600_p2, RrC2612_p3, RrC2612_p5, RrC2615_p3, RrC2619_p2, RrC26217_p1, RrC2644_p2, RrC26513_p1, RrC26519_p1, RrC26605_p1, RrC26613_p1, RrC2673_p2,
RrC2688_p2, RrC2723_p1, RrC27289_p1, RrC27312_p1, RrC2732_p2, RrC27421_p1, RrC2746_p2, RrC27472_p1, RrC27713_p1, RrC2776_p1, RrC2779_p2, RrC27801_p1, RrC2788_p1, RrC27963_p1, RrC2799_p1, RrC28007_p1, RrC28165_p1, RrC28178_p1, RrC2819_p4, RrC2832_p1, RrC28373_p1, RrC283_p5, RrC2857_p4, RrC28584_p1, RrC28612_p1,
RrC28672_p1, RrC286_p8, RrC286_p9, RrC2886_p1, RrC288_p9, RrC2899_p4, RrC289_p7, RrC2903_p2, RrC2914_p4, RrC29242_p1, RrC2935_p3, RrC2935_p4, RrC2950_p4, RrC29517_p1, RrC29639_p1, RrC296_p2, RrC2972_p4, RrC2972_p5, RrC2976_p2, RrC2983_p1, RrC299_p3, RrC30046_p1, RrC30486_p1, RrC305_p2, RrC3061_p6,
RrC3062_p3, RrC30642_p1, RrC307_p1, RrC3086_p2, RrC30924_p1, RrC3094_p2, RrC3100_p6, RrC31010_p1, RrC3101_p4, RrC31026_p1, RrC3105_p3, RrC31098_p1, RrC3128_p1, RrC3133_p1, RrC3135_p3, RrC314_p3, RrC3152_p4, RrC315_p8, RrC31679_p1, RrC316_p6, RrC3173_p5, RrC3183_p1, RrC3196_p1, RrC320_p4, RrC32101_p1,
RrC3219_p3, RrC321_p4, RrC32308_p1, RrC323_p3, RrC3253_p4, RrC32558_p1, RrC3284_p1, RrC3285_p2, RrC32957_p1, RrC3296_p3, RrC329_p2, RrC3309_p1, RrC3333_p3, RrC3334_p1, RrC3356_p3, RrC3388_p1, RrC3398_p3, RrC339_p6, RrC3415_p2, RrC34190_p1, RrC34301_p1, RrC34307_p1, RrC3430_p1, RrC34315_p1, RrC345_p2,
RrC345_p6, RrC3474_p1, RrC3474_p3, RrC347_p7, RrC34824_p1, RrC34_p13, RrC3507_p4, RrC35266_p1, RrC353_p6, RrC353_p7, RrC3548_p1, RrC354_p3, RrC3554_p1, RrC3557_p2, RrC3579_p2, RrC357_p6, RrC35913_p1, RrC36054_p1, RrC3624_p4, RrC36386_p1, RrC3645_p1, RrC3693_p3, RrC36_p2, RrC3715_p4, RrC3720_p2,
RrC37525_p1, RrC3752_p4, RrC3771_p3, RrC377_p10, RrC3790_p2, RrC3809_p4, RrC38182_p1, RrC38184_p1, RrC3834_p4, RrC3872_p1, RrC38730_p1, RrC387_p1, RrC388_p2, RrC38_p11, RrC3906_p3, RrC393_p4, RrC3946_p2, RrC396_p11, RrC39795_p1, RrC3979_p4, RrC4001_p1, RrC4063_p2, RrC4069_p2, RrC4072_p2, RrC40739_p1,
RrC4085_p2, RrC4103_p1, RrC4106_p3, RrC4122_p3, RrC41404_p1, RrC4153_p2, RrC41836_p1, RrC418_p9, RrC4193_p1, RrC4193_p3, RrC4199_p3, RrC4256_p3, RrC4270_p5, RrC4270_p6, RrC4285_p1, RrC429_p1, RrC4306_p1, RrC4331_p3, RrC4346_p3, RrC4379_p3, RrC4382_p5, RrC4395_p5, RrC4396_p2, RrC4397_p1, RrC43_p15,
RrC440_p3, RrC4416_p4, RrC4438_p3, RrC4449_p1, RrC4483_p4, RrC4488_p2, RrC448_p8, RrC44_p3, RrC44_p9, RrC4505_p2, RrC45076_p1, RrC451_p4, RrC4526_p2, RrC4526_p3, RrC4549_p2, RrC4558_p3, RrC455_p8, RrC4570_p1, RrC4574_p2, RrC4577_p4, RrC457_p5, RrC457_p6, RrC4580_p1, RrC4594_p1, RrC4612_p1,
RrC4618_p1, RrC4621_p1, RrC46259_p1, RrC4628_p3, RrC4660_p2, RrC4663_p5, RrC4666_p1, RrC4694_p1, RrC4695_p1, RrC4719_p1, RrC472_p6, RrC4732_p1, RrC4734_p1, RrC4755_p1, RrC4759_p1, RrC4774_p1, RrC477_p1, RrC4812_p3, RrC4817_p3, RrC4840_p1, RrC4840_p2, RrC4845_p1, RrC4871_p2, RrC48_p17, RrC48_p2,
RrC48_p3, RrC4934_p1, RrC4936_p3, RrC4939_p3, RrC493_p1, RrC493_p4, RrC4945_p2, RrC49478_p1, RrC4958_p5, RrC49599_p1, RrC4967_p3, RrC497_p4, RrC4995_p1, RrC499_p3, RrC499_p4, RrC49_p6, RrC4_p22, RrC500_p6, RrC5021_p1, RrC5050_p1, RrC5069_p1, RrC5069_p2, RrC5148_p2, RrC5148_p3, RrC5196_p1,
RrC51_p1, RrC51_p2, RrC520_p1, RrC524_p2, RrC5268_p1, RrC5302_p1, RrC5303_p2, RrC530_p1, RrC5312_p1, RrC5322_p2, RrC533_p3, RrC5350_p1, RrC5351_p1, RrC5365_p1, RrC5374_p1, RrC538_p4, RrC538_p6, RrC538_p7, RrC5400_p3, RrC5408_p2, RrC540_p5, RrC5419_p1, RrC5424_p1, RrC54374_p1, RrC544_p6,
RrC5457_p1, RrC546_p1, RrC546_p8, RrC547_p3, RrC5482_p3, RrC5487_p1, RrC5508_p1, RrC5530_p1, RrC5540_p4, RrC554_p7, RrC5561_p4, RrC5582_p1, RrC5590_p3, RrC56176_p1, RrC5629_p1, RrC563_p2, RrC5656_p2, RrC565_p7, RrC5670_p3, RrC567_p4, RrC5734_p2, RrC5747_p2, RrC5793_p2, RrC5793_p3, RrC580_p2,
RrC5811_p1, RrC5814_p1, RrC5826_p1, RrC584_p10, RrC5867_p1, RrC5873_p1, RrC5877_p1, RrC5935_p2, RrC5941_p1, RrC595_p6, RrC5966_p1, RrC5988_p3, RrC5999_p1, RrC60054_p1, RrC6064_p2, RrC6065_p2, RrC6066_p1, RrC6076_p2, RrC6098_p2, RrC6107_p3, RrC616_p1, RrC6214_p1, RrC623_p2, RrC6242_p2, RrC6259_p2,
RrC6260_p2, RrC6263_p1, RrC6265_p1, RrC6267_p1, RrC628_p3, RrC6334_p4, RrC63447_p1, RrC6357_p1, RrC636_p4, RrC637_p3, RrC6413_p2, RrC6417_p1, RrC641_p4, RrC6454_p2, RrC6454_p3, RrC6463_p2, RrC6468_p2, RrC6478_p2, RrC647_p2, RrC6483_p1, RrC648_p8, RrC6493_p1, RrC6518_p1, RrC652_p4, RrC6545_p1,
RrC6558_p2, RrC656_p4, RrC6572_p1, RrC660_p1, RrC6610_p1, RrC6634_p1, RrC6637_p1, RrC6657_p2, RrC6661_p2, RrC6661_p3, RrC6670_p1, RrC6673_p1, RrC668_p1, RrC66_p5, RrC671_p2, RrC671_p3, RrC6772_p3, RrC6793_p1, RrC6814_p1, RrC6833_p1, RrC683_p1, RrC6840_p3, RrC6848_p2, RrC6856_p1, RrC6857_p1,
RrC685_p7, RrC6876_p3, RrC687_p4, RrC6880_p2, RrC689_p6, RrC68_p1, RrC6948_p2, RrC694_p2, RrC69_p5, RrC700_p9, RrC7028_p2, RrC7030_p1, RrC7046_p1, RrC705_p2, RrC7100_p2, RrC710_p5, RrC7114_p2, RrC7127_p2, RrC7148_p2, RrC7169_p1, RrC7181_p1, RrC7182_p1, RrC7183_p3, RrC7190_p3, RrC720_p2,
RrC721_p3, RrC7248_p2, RrC724_p4, RrC7288_p2, RrC7304_p2, RrC7311_p3, RrC7317_p2, RrC738_p6, RrC7472_p2, RrC7482_p1, RrC7525_p2, RrC753_p2, RrC754_p8, RrC7552_p1, RrC7555_p1, RrC755_p4, RrC7567_p2, RrC7582_p1, RrC7631_p2, RrC764_p6, RrC7651_p1, RrC768_p5, RrC7698_p1, RrC7704_p2, RrC771_p3,
RrC7736_p1, RrC7770_p3, RrC777_p4, RrC7781_p3, RrC7817_p1, RrC781_p2, RrC7852_p4, RrC7857_p1, RrC7918_p1, RrC7962_p1, RrC7977_p2, RrC7_p13, RrC802_p2, RrC8030_p1, RrC8051_p2, RrC8051_p3, RrC809_p3, RrC8102_p1, RrC8109_p2, RrC8188_p2, RrC8207_p3, RrC8209_p1, RrC8231_p1, RrC8231_p3, RrC823_p5,
RrC8249_p2, RrC8307_p1, RrC8307_p2, RrC8315_p1, RrC8329_p1, RrC834_p4, RrC834_p5, RrC835_p2, RrC83_p5, RrC8410_p1, RrC8434_p2, RrC8449_p1, RrC8522_p2, RrC8531_p1, RrC854_p4, RrC854_p7, RrC858_p2, RrC860_p3, RrC8629_p3, RrC8632_p1, RrC863_p2, RrC8653_p1, RrC8678_p2, RrC8686_p1, RrC8706_p2,
RrC8727_p1, RrC8748_p1, RrC8776_p1, RrC8813_p3, RrC8823_p2, RrC8824_p2, RrC886_p1, RrC8890_p2, RrC8892_p1, RrC8905_p2, RrC8911_p2, RrC8937_p1, RrC8981_p1, RrC89_p7, RrC89_p9, RrC9016_p1, RrC901_p1, RrC903_p4, RrC907_p3, RrC9124_p2, RrC9136_p2, RrC9152_p2, RrC9169_p1, RrC916_p4, RrC9176_p1,
RrC9188_p1, RrC919_p3, RrC9201_p2, RrC9201_p3, RrC921_p4, RrC9294_p1, RrC9312_p1, RrC9317_p1, RrC9389_p1, RrC9398_p1, RrC946_p3, RrC951_p5, RrC9524_p1, RrC9528_p3, RrC953_p3, RrC9552_p1, RrC9552_p2, RrC9558_p1, RrC9568_p1, RrC9573_p1, RrC9584_p1, RrC9588_p1, RrC9602_p1, RrC962_p5, RrC9653_p1,
RrC9688_p1, RrC9701_p1, RrC9711_p2, RrC9715_p2, RrC9715_p3, RrC971_p2, RrC9752_p2, RrC9770_p3, RrC9818_p1, RrC9883_p1, RrC9903_p2, RrC993_p4, RrC9947_p2, RrC9_p7
